African trypanosomiasis - Equus asinus (ass)
KEGG pathway eai05143
Organism: Equus asinus (ass) (Eukaryotes > Animals > Mammals > Perissodactyla)
Genes are placed on KEGG's reference pathway by orthology. The organism may not use every step.
Class: Human Diseases > Infectious disease: parasitic

Trypanosoma brucei, the parasite responsible for African trypanosomiasis (sleeping sickness), are spread by the tsetse fly in sub-Saharan Africa. The parasites are able to pass through the blood-brain barrier and cause neurological damage by inducing cytokines like TNF alpha, IFN gamma, and IL1. These cytokines and other metabolites such as nitric oxide and somnogenic prostaglandin D2 disturb circadian rhythms in patients with African trypanosomiasis.

Interactions and regulation (reference wiring, genes placed by orthology)
  Key: -> activation, -| inhibition, => induced expression, =| repressed expression, --- binding, -+- dissociation, ..> indirect effect, -/- lost interaction, ... state change.
  TNF => VCAM1; SELE; ICAM1
  FASLG -> FAS (binding/association)
  TLR9 -> MYD88
  THOP1 -| KNG1
  IFNG => ICAM1; IDO1/IDO2
  F2RL1 -> GNAQ
  GNAQ -> PLCB4 group (PLCB4, PLCB1, PLCB3, PLCB2) (indirect effect)
  PLCB4 group -> PRKCA/PRKCB/PRKCG (indirect effect) via Calcium cation

Genes
  IDO1 (106828941): indoleamine 2,3-dioxygenase 1 [K00463; EC 1.13.11.52]
  IDO2 (106828942): indoleamine 2,3-dioxygenase 2 isoform X1 [K00463; EC 1.13.11.52]
  THOP1 (106834154): thimet oligopeptidase [K01392; EC 3.4.24.15]
  PRKCA (106835567): protein kinase C alpha type isoform X1 [K02677; EC 2.7.11.13]
  TNF (106825034): tumor necrosis factor isoform X1 [K03156]
  KNG1 (106832539): kininogen-1 isoform X1 [K03898]
  F2RL1 (106824052): proteinase-activated receptor 2 [K04234]
  FASLG (106838669): tumor necrosis factor ligand superfamily member 6 [K04389]
  FAS (106822180): tumor necrosis factor receptor superfamily member 6 isoform X2 [K04390]
  LOC106838557 (106838557): interleukin 1 beta [K04519]
  LOC123286234 (123286234): interleukin 1 beta [K04519]
  LOC123286693 (123286693): interleukin 1 beta [K04519]
  GNAQ (106825688): guanine nucleotide-binding protein G(q) subunit alpha [K04634]
  IFNG (106843591): interferon gamma [K04687]
  MYD88 (106834265): myeloid differentiation primary response protein MyD88 isoform X1 [K04729]
  IL6 (106824372): interleukin-6 [K05405]
  IL12A (106824114): interleukin-12 subunit alpha [K05406]
  IL12B (106832166): interleukin-12 subunit beta [K05425]
  IL10 (106823331): interleukin 10 [K05443]
  IL18 (106840220): interleukin 18 [K05482]
  PLCB4 (106823182): 1-phosphatidylinositol 4,5-bisphosphate phosphodiesterase beta-4 [K05858; EC 3.1.4.11]
  PLCB1 (106823191): 1-phosphatidylinositol 4,5-bisphosphate phosphodiesterase beta-1 isoform X1 [K05858; EC 3.1.4.11]
  PLCB3 (106833627): LOW QUALITY PROTEIN: 1-phosphatidylinositol 4,5-bisphosphate phosphodiesterase beta-3 [K05858; EC 3.1.4.11]
  PLCB2 (106835172): 1-phosphatidylinositol 4,5-bisphosphate phosphodiesterase beta-2 isoform X1 [K05858; EC 3.1.4.11]
  LAMA4 (106847044): laminin subunit alpha-4 isoform X1 [K06241]
  ICAM1 (106841519): intercellular adhesion molecule 1 [K06490]
  SELE (106833805): E-selectin isoform X1 [K06494]
  VCAM1 (106837775): vascular cell adhesion protein 1 isoform X1 [K06527]
  106827306: immunoglobulin heavy chain [K06856]
  APOA1 (106840253): apolipoprotein A-I [K08757]
  TLR9 (106821763): toll-like receptor 9 [K10161]
  NPPA (106836709): natriuretic peptides A [K12334]
  HBA1 (106836157): hemoglobin subunit alpha [K13822]
  123276910: hemoglobin subunit alpha [K13822]
  PRKCB (106823831): protein kinase C beta type isoform X1 [K19662; EC 2.7.11.13]
  PRKCG (106840859): protein kinase C gamma type [K19663; EC 2.7.11.13]
